L-cysteine biosynthesis in Streptomyces fagopyri

Class: Amino-acid biosynthesis. Proteins placed by automatic annotation (unreviewed entries).

Sub-pathway: L-cysteine from L-homocysteine and L-serine
Step 1 of 2: cystathionine beta-synthase (EC 4.2.1.22). Genes: GFH48_24105 (A0A5Q0LGE1)
  L-homocysteine + L-serine = L,L-cystathionine + H2O [RHEA:10112]
